phaeogem Chrysoparadoxa australica: L-tyrosine biosynthesis I
Organism: Chrysoparadoxa australica
3 reactions and 22 genes.

1. Chorismate pyruvatemutase
   chorismate <-> prephenate  (cytosol)
   Genes: (C_australica_Contig_133_19_12) or (C_australica_Contig_2285_3_1) or (C_australica_Contig_20965_1_1)

2. prephenate dehydrogenase (NAD+)
   prephenate + NAD+ -> 3-(4-hydroxyphenyl)pyruvate + CO2 + NADH  (cytosol)
   Genes: (C_australica_Contig_2285_3_1 and C_australica_Contig_272_1_4) or (C_australica_Contig_272_1_4) or (C_australica_Contig_10226_1_1) or (C_australica_Contig_2285_3_1)

3. L-Tyrosine:2-oxoglutarate aminotransferase
   L-tyrosine + 2-oxoglutarate <-> 3-(4-hydroxyphenyl)pyruvate + L-glutamate  (cytosol)
   Genes: (C_australica_Contig_51_8_2) or (C_australica_Contig_234_13_4) or (C_australica_Contig_1168_1_1) or (C_australica_Contig_88_22_2) or (C_australica_Contig_16646_1_1) or (C_australica_Contig_4268_1_1) or (C_australica_Contig_261_11_2) or (C_australica_Contig_4326_1_1 and C_australica_Contig_12121_1_1) or (C_australica_Contig_5652_2_1) or (C_australica_Contig_7_51_1 and C_australica_Contig_470_6_1) or (C_australica_Contig_10406_1_1 and C_australica_Contig_992_4_1) or (C_australica_Contig_556_1_7) or (C_australica_Contig_334_12_1) or (C_australica_Contig_9864_1_1)